Arginine biosynthesis - Microbacterium sp. No. 7
KEGG pathway mio00220
Organism: Microbacterium sp. No. 7 (Prokaryotes > Bacteria > Actinomycetota > Microbacterium)
Genes are placed on KEGG's reference pathway by orthology. The organism may not use every step.
Class: Metabolism > Amino acid metabolism

## Ornithine biosynthesis, glutamate => ornithine (module M00028, complete in this genome)
Step 1: L-Glutamate => N-Acetyl-L-glutamate. Acetyl-CoA + L-Glutamate <=> CoA + N-Acetyl-L-glutamate (R00259, EC 2.3.1.1). Catalysed by amino-acid N-acetyltransferase: AOA12_19600; glutamate N-acetyltransferase / amino-acid N-acetyltransferase: AOA12_14215.
Step 2: N-Acetyl-L-glutamate => N-Acetyl-L-glutamate 5-phosphate. ATP + N-Acetyl-L-glutamate <=> ADP + N-Acetyl-L-glutamate 5-phosphate (R02649, EC 2.7.2.8). Catalysed by acetylglutamate kinase: AOA12_14210.
Step 3: N-Acetyl-L-glutamate 5-phosphate => N-Acetyl-L-glutamate 5-semialdehyde. N-Acetyl-L-glutamate 5-semialdehyde + Orthophosphate + NADP+ <=> N-Acetyl-L-glutamate 5-phosphate + NADPH + H+ (R03443, EC 1.2.1.38). Catalysed by N-acetyl-gamma-glutamyl-phosphate reductase: AOA12_14220.
Step 4: N-Acetyl-L-glutamate 5-semialdehyde => N-Acetylornithine. N-Acetylornithine + 2-Oxoglutarate <=> N-Acetyl-L-glutamate 5-semialdehyde + L-Glutamate (R02283, EC 2.6.1.11). Catalysed by acetylornithine/N-succinyldiaminopimelate aminotransferase: AOA12_14205.
Step 5: N-Acetylornithine => L-Ornithine. N-Acetylornithine + H2O <=> Acetate + L-Ornithine (R00669, EC 3.5.1.16). Catalysed by acetylornithine deacetylase: AOA12_05695. Alternatively: N-Acetylornithine + L-Glutamate <=> L-Ornithine + N-Acetyl-L-glutamate (R02282, EC 2.3.1.35). Catalysed by glutamate N-acetyltransferase / amino-acid N-acetyltransferase: AOA12_14215.

## Ornithine-ammonia cycle (module M00978, complete in this genome)
Step 1: Ammonia => L-Glutamine. ATP + L-Glutamate + Ammonia <=> ADP + Orthophosphate + L-Glutamine (R00253, EC 6.3.1.2). Catalysed by glutamine synthetase: AOA12_11275, AOA12_11315.
Step 2: L-Glutamine => Carbamoyl phosphate. 2 ATP + L-Glutamine + HCO3- + H2O <=> 2 ADP + Orthophosphate + L-Glutamate + Carbamoyl phosphate (R00575, EC 6.3.5.5). Catalysed by carbamoyl-phosphate synthase large subunit: carB (AOA12_09780); carbamoyl-phosphate synthase small subunit: AOA12_09775.
Step 3: Carbamoyl phosphate => L-Citrulline. Carbamoyl phosphate + L-Ornithine <=> Orthophosphate + L-Citrulline (R01398, EC 2.1.3.3). Catalysed by ornithine carbamoyltransferase: AOA12_14200.
Step 4: L-Citrulline => N-(L-Arginino)succinate. ATP + L-Citrulline + L-Aspartate <=> AMP + Diphosphate + N-(L-Arginino)succinate (R01954, EC 6.3.4.5). Catalysed by argininosuccinate synthase: AOA12_00690.
Step 5: N-(L-Arginino)succinate => L-Arginine. N-(L-Arginino)succinate <=> Fumarate + L-Arginine (R01086, EC 4.3.2.1). Catalysed by argininosuccinate lyase: AOA12_14185.
Step 6: L-Arginine => CO2 + Ammonia. L-Arginine + 2 H2O <=> L-Ornithine + CO2 + 2 Ammonia (R13308, EC 3.5.3.27). Catalysed by arginine dihydrolase: AOA12_02900.

## Further reactions
* N-Acetyl-L-citrulline => L-Citrulline. N-Acetyl-L-citrulline + H2O <=> Acetate + L-Citrulline (R09107, EC 3.5.1.16). Catalysed by acetylornithine deacetylase: AOA12_05695.
* L-Arginine => L-Ornithine + Urea. L-Arginine + H2O <=> L-Ornithine + Urea (R00551, EC 3.5.3.1). Catalysed by arginase: AOA12_15490.
* L-Glutamate <=> Ammonia. L-Glutamate + NAD+ + H2O <=> 2-Oxoglutarate + Ammonia + NADH + H+ (R00243, EC 1.4.1.2). Catalysed by glutamate dehydrogenase: AOA12_00105.
* L-Glutamate <=> Ammonia. L-Glutamate + NADP+ + H2O <=> 2-Oxoglutarate + Ammonia + NADPH + H+ (R00248, EC 1.4.1.4). Catalysed by glutamate dehydrogenase (NADP+): AOA12_07865.
* L-Glutamine => Ammonia. L-Glutamine + H2O <=> L-Glutamate + Ammonia (R00256, EC 3.5.1.2, 6.3.5.5). Catalysed by glutaminase: AOA12_15430; carbamoyl-phosphate synthase large subunit: carB; carbamoyl-phosphate synthase small subunit: AOA12_09775; phosphoribosylformylglycinamidine synthase subunit PurQ / glutaminase: AOA12_20660.
* Urea => Ammonia + HCO3-. Urea + 2 H2O <=> HCO3- + 2 Ammonia (R13420, EC 3.5.1.5). Catalysed by urease subunit alpha: ureC (AOA12_17380); urease subunit beta: AOA12_17375; urease subunit gamma: AOA12_17370.
* 2-Oxoglutarate => L-Glutamate. L-Alanine + 2-Oxoglutarate <=> Pyruvate + L-Glutamate (R00258, EC 2.6.1.2). Catalysed by alanine-synthesizing transaminase: AOA12_15710.
* 2-Oxoglutarate => L-Glutamate. L-Aspartate + 2-Oxoglutarate <=> Oxaloacetate + L-Glutamate (R00355, EC 2.6.1.1). Catalysed by aspartate aminotransferase: AOA12_16030.

## Modules complete in this genome
* Ornithine biosynthesis, glutamate => ornithine (M00028)
* Arginine biosynthesis, ornithine => arginine (M00844)
* Ornithine-ammonia cycle (M00978)
